Cc04_g14150 targets (part 1 of 3)
Coffea canephora, PlantRegMap

Method: promoter scan with the factor's binding motif, no further support

Genes with the motif in their promoter (5969):
Cc01_g12060, Cc08_g15830, Cc02_g03690, Cc07_g01930, Cc07_g20190, Cc04_g07970, Cc06_g22930, Cc08_g00990, Cc05_g07290, Cc08_g03320, Cc06_g00230, Cc03_g03590, Cc09_g07580, Cc07_g21130, Cc08_g13430, Cc00_g00660, Cc10_g01960, Cc02_g00890, Cc02_g05630, Cc03_g12660, Cc00_g13260, Cc10_g00670, Cc06_g21610, Cc00_g20100, Cc02_g00560,
Cc11_g06670, Cc02_g03260, Cc03_g14140, Cc07_g16570, Cc00_g28360, Cc04_g06650, Cc11_g12320, Cc10_g14670, Cc06_g03940, Cc06_g11330, Cc02_g22810, Cc05_g12770, Cc10_g12430, Cc10_g06790, Cc04_g12160, Cc07_g05390, Cc02_g33040, Cc05_g13590, Cc06_g11840, Cc07_g01470, Cc00_g04870, Cc08_g01280, Cc02_g02490, Cc06_g05350, Cc02_g39540,
Cc04_g12320, Cc00_g12060, Cc08_g05750, Cc07_g05670, Cc11_g14360, Cc09_g03180, Cc02_g20040, Cc10_g06590, Cc00_g06770, Cc00_g28390, Cc04_g01580, Cc02_g25090, Cc00_g28990, Cc08_g08330, Cc05_g12760, Cc10_g01850, Cc05_g04710, Cc11_g13100, Cc01_g12280, Cc11_g12510, Cc08_g01420, Cc01_g13340, Cc04_g06630, Cc02_g38210, Cc01_g21210,
Cc08_g03190, Cc05_g08650, Cc00_g02930, Cc02_g02390, Cc02_g03480, Cc03_g14430, Cc08_g15130, Cc00_g01440, Cc11_g11960, Cc08_g11970, Cc00_g20700, Cc04_g09080, Cc02_g08640, Cc02_g17960, Cc09_g07070, Cc00_g33110, Cc01_g02860, Cc05_g05700, Cc09_g05910, Cc07_g05850, Cc02_g26510, Cc03_g11150, Cc02_g10820, Cc03_g00420, Cc04_g05740,
Cc01_g18660, Cc07_g19230, Cc09_g10660, Cc06_g17580, Cc09_g03080, Cc02_g09100, Cc10_g15810, Cc02_g34160, Cc07_g11410, Cc02_g29450, Cc03_g07890, Cc00_g16910, Cc04_g00070, Cc07_g03440, Cc11_g02700, Cc06_g20360, Cc11_g06460, Cc00_g21790, Cc02_g31630, Cc06_g04000, Cc00_g02120, Cc06_g09740, Cc02_g12170, Cc03_g08300, Cc00_g30570,
Cc00_g10200, Cc02_g05260, Cc00_g05280, Cc02_g37170, Cc11_g11310, Cc02_g08660, Cc00_g24120, Cc10_g14490, Cc07_g01000, Cc00_g33450, Cc07_g10660, Cc11_g01270, Cc08_g10000, Cc07_g00090, Cc07_g10330, Cc01_g04830, Cc05_g01800, Cc08_g04590, Cc06_g18010, Cc02_g28150, Cc04_g16480, Cc08_g14770, Cc09_g07750, Cc02_g21950, Cc08_g04360,
Cc03_g03350, Cc00_g16830, Cc02_g31830, Cc02_g10190, Cc11_g14150, Cc08_g13460, Cc00_g33990, Cc11_g05960, Cc06_g22660, Cc06_g20870, Cc02_g00010, Cc01_g07960, Cc08_g02570, Cc02_g06470, Cc03_g09050, Cc00_g23290, Cc09_g06680, Cc07_g01080, Cc05_g08850, Cc05_g11510, Cc06_g03010, Cc08_g13790, Cc02_g27040, Cc01_g17170, Cc08_g13200,
Cc05_g05210, Cc04_g07020, Cc07_g14630, Cc03_g02750, Cc00_g32060, Cc03_g07850, Cc02_g39860, Cc07_g02300, Cc07_g12390, Cc05_g11270, Cc09_g10310, Cc00_g30840, Cc06_g16600, Cc08_g16020, Cc02_g10260, Cc00_g26380, Cc07_g15040, Cc08_g13350, Cc02_g21320, Cc10_g06060, Cc06_g07380, Cc10_g07780, Cc10_g11910, Cc11_g03920, Cc11_g16680,
Cc02_g11940, Cc08_g06290, Cc00_g31380, Cc07_g07470, Cc05_g12510, Cc03_g04830, Cc00_g33630, Cc03_g12520, Cc02_g20400, Cc02_g01910, Cc10_g05130, Cc10_g12410, Cc04_g08120, Cc00_g27260, Cc08_g02690, Cc10_g08230, Cc00_g18000, Cc07_g20880, Cc10_g12500, Cc00_g27950, Cc05_g14460, Cc05_g10370, Cc00_g29370, Cc11_g09770, Cc00_g23850,
Cc03_g10850, Cc06_g22230, Cc00_g03680, Cc06_g21300, Cc06_g00590, Cc01_g16060, Cc01_g07360, Cc00_g12870, Cc07_g14390, Cc08_g15430, Cc02_g19500, Cc11_g17340, Cc03_g01670, Cc02_g37240, Cc00_g19970, Cc08_g15820, Cc07_g05080, Cc11_g02840, Cc01_g03260, Cc09_g07910, Cc01_g12010, Cc06_g08960, Cc11_g03290, Cc05_g01630, Cc05_g15740,
Cc03_g03960, Cc04_g17030, Cc11_g08660, Cc03_g11360, Cc06_g22830, Cc08_g03590, Cc04_g00300, Cc04_g00210, Cc02_g13990, Cc11_g10940, Cc02_g18570, Cc02_g11540, Cc06_g01990, Cc06_g17010, Cc04_g00390, Cc07_g17100, Cc02_g25980, Cc07_g09050, Cc00_g25640, Cc00_g19350, Cc07_g19240, Cc05_g03120, Cc06_g00650, Cc06_g13870, Cc01_g12300,
Cc09_g10920, Cc02_g23400, Cc02_g16730, Cc01_g06520, Cc02_g39840, Cc05_g13960, Cc10_g05020, Cc04_g09950, Cc00_g31600, Cc02_g23210, Cc09_g02170, Cc08_g00300, Cc02_g32430, Cc02_g27390, Cc11_g01610, Cc10_g09290, Cc11_g04900, Cc00_g06020, Cc07_g09540, Cc00_g02240, Cc04_g04850, Cc09_g10670, Cc10_g06080, Cc09_g03760, Cc08_g02610,
Cc11_g14450, Cc10_g10310, Cc00_g02790, Cc04_g03530, Cc03_g02680, Cc07_g12680, Cc01_g13360, Cc02_g02280, Cc03_g05060, Cc00_g18470, Cc11_g14480, Cc09_g00310, Cc02_g09220, Cc07_g08830, Cc02_g23760, Cc02_g27320, Cc11_g05550, Cc02_g07250, Cc10_g11470, Cc10_g08080, Cc00_g33530, Cc01_g14220, Cc04_g09480, Cc07_g11270, Cc06_g14630,
Cc09_g04880, Cc02_g03030, Cc07_g13040, Cc10_g16230, Cc00_g30120, Cc11_g12670, Cc03_g06400, Cc06_g14320, Cc05_g00220, Cc07_g15460, Cc00_g24490, Cc02_g17440, Cc07_g06540, Cc04_g01010, Cc08_g07770, Cc04_g11550, Cc01_g09020, Cc10_g08960, Cc06_g11740, Cc06_g20390, Cc01_g12430, Cc10_g01040, Cc00_g30690, Cc07_g17170, Cc01_g07160,
Cc08_g06860, Cc03_g02660, Cc06_g03750, Cc00_g25380, Cc08_g11870, Cc02_g17360, Cc11_g07550, Cc00_g35980, Cc02_g24330, Cc11_g02140, Cc06_g04900, Cc00_g21060, Cc02_g35030, Cc11_g11290, Cc05_g01680, Cc07_g05800, Cc03_g00840, Cc00_g06290, Cc01_g17330, Cc06_g20790, Cc07_g18390, Cc06_g01640, Cc06_g12050, Cc06_g11190, Cc07_g05840,
Cc06_g01550, Cc08_g08010, Cc02_g27870, Cc10_g11490, Cc02_g02920, Cc10_g15330, Cc01_g10330, Cc08_g02580, Cc02_g09520, Cc02_g22670, Cc00_g20310, Cc11_g08980, Cc05_g08200, Cc10_g12370, Cc05_g13920, Cc10_g16470, Cc02_g28370, Cc01_g09770, Cc07_g01420, Cc08_g15410, Cc02_g03830, Cc06_g00540, Cc02_g18420, Cc07_g02660, Cc07_g10890,
Cc00_g01430, Cc06_g21200, Cc03_g01310, Cc06_g18370, Cc02_g38150, Cc08_g00700, Cc07_g17430, Cc01_g19530, Cc05_g03060, Cc02_g08470, Cc04_g10290, Cc11_g01150, Cc04_g15140, Cc02_g21390, Cc04_g09300, Cc08_g01560, Cc01_g01000, Cc10_g05650, Cc01_g02980, Cc10_g13440, Cc00_g31830, Cc00_g25900, Cc02_g02500, Cc02_g37860, Cc05_g00530,
Cc11_g15770, Cc11_g02280, Cc01_g21350, Cc02_g25650, Cc10_g04910, Cc01_g09760, Cc01_g18090, Cc08_g01740, Cc02_g27550, Cc04_g10400, Cc03_g10600, Cc01_g14100, Cc02_g33340, Cc02_g04630, Cc10_g14450, Cc06_g14080, Cc07_g00730, Cc10_g04100, Cc02_g30340, Cc00_g10980, Cc04_g11260, Cc06_g06450, Cc02_g08220, Cc06_g00740, Cc05_g08340,
Cc08_g04020, Cc00_g12490, Cc05_g06880, Cc07_g18190, Cc10_g07740, Cc02_g30740, Cc00_g23640, Cc02_g06530, Cc06_g12820, Cc00_g20300, Cc09_g03290, Cc10_g13050, Cc07_g07960, Cc05_g13810, Cc07_g06040, Cc08_g15200, Cc01_g21660, Cc06_g07790, Cc10_g14540, Cc11_g11980, Cc09_g10620, Cc03_g15980, Cc03_g07320, Cc05_g05080, Cc10_g05560,
Cc01_g16930, Cc07_g13200, Cc01_g11530, Cc06_g14780, Cc01_g21430, Cc09_g01290, Cc02_g07450, Cc10_g02670, Cc00_g03060, Cc02_g17870, Cc09_g08010, Cc11_g16770, Cc01_g14110, Cc06_g09140, Cc09_g09980, Cc05_g07880, Cc06_g12880, Cc05_g09960, Cc00_g32420, Cc01_g11550, Cc03_g05620, Cc00_g28620, Cc08_g11340, Cc06_g14380, Cc05_g11580,
Cc02_g16610, Cc06_g11520, Cc04_g01620, Cc00_g31420, Cc11_g13510, Cc02_g20910, Cc03_g15970, Cc07_g11770, Cc00_g24860, Cc04_g03280, Cc04_g09390, Cc10_g07360, Cc04_g03010, Cc03_g15190, Cc09_g04310, Cc08_g05300, Cc05_g12600, Cc09_g09450, Cc02_g38360, Cc08_g02990, Cc02_g21220, Cc05_g07190, Cc08_g09980, Cc02_g34060, Cc03_g14080,
Cc00_g24730, Cc02_g30480, Cc01_g14450, Cc02_g26960, Cc01_g20060, Cc04_g09180, Cc11_g10490, Cc03_g01150, Cc09_g07390, Cc07_g08380, Cc02_g00710, Cc08_g12910, Cc00_g04700, Cc08_g02430, Cc06_g20610, Cc08_g00910, Cc09_g00480, Cc04_g11450, Cc07_g07810, Cc04_g04100, Cc10_g00280, Cc01_g21150, Cc04_g16010, Cc03_g05470, Cc10_g15470,
Cc00_g18050, Cc01_g11340, Cc06_g02540, Cc01_g21570, Cc08_g10870, Cc04_g12410, Cc00_g01660, Cc06_g07330, Cc07_g09030, Cc06_g13650, Cc08_g05320, Cc10_g02030, Cc08_g14100, Cc03_g02280, Cc07_g05370, Cc01_g06660, Cc00_g07830, Cc11_g14990, Cc09_g03400, Cc09_g03550, Cc00_g26420, Cc01_g14780, Cc02_g08460, Cc02_g22030, Cc04_g15450,
Cc11_g12990, Cc00_g34540, Cc07_g10630, Cc06_g01460, Cc02_g11300, Cc05_g01270, Cc02_g19410, Cc10_g16420, Cc02_g11020, Cc02_g09370, Cc00_g19980, Cc04_g09690, Cc03_g02140, Cc02_g23020, Cc01_g07850, Cc02_g26860, Cc01_g10960, Cc02_g28770, Cc00_g19850, Cc11_g06990, Cc08_g07600, Cc06_g11320, Cc11_g15080, Cc02_g07500, Cc06_g10710,
Cc06_g10330, Cc08_g02850, Cc06_g17630, Cc06_g02610, Cc02_g33430, Cc00_g10950, Cc07_g14150, Cc00_g30080, Cc06_g02790, Cc02_g37720, Cc04_g04160, Cc09_g00890, Cc11_g00290, Cc02_g17800, Cc05_g12950, Cc10_g07430, Cc00_g26490, Cc05_g09870, Cc02_g01750, Cc02_g01890, Cc01_g05860, Cc02_g22280, Cc01_g14870, Cc02_g07810, Cc10_g10320,
Cc02_g26180, Cc01_g03240, Cc08_g14240, Cc08_g00150, Cc01_g20080, Cc04_g05700, Cc01_g15930, Cc02_g35080, Cc06_g07780, Cc03_g05780, Cc07_g01820, Cc08_g00350, Cc10_g09650, Cc09_g07660, Cc07_g12370, Cc03_g07760, Cc07_g16250, Cc08_g12900, Cc09_g04120, Cc00_g21540, Cc07_g16060, Cc00_g05190, Cc10_g05700, Cc02_g39510, Cc00_g16480,
Cc06_g02570, Cc01_g13290, Cc00_g15300, Cc05_g09950, Cc01_g18520, Cc09_g00910, Cc01_g00870, Cc07_g11900, Cc02_g31780, Cc09_g01070, Cc02_g01210, Cc01_g08840, Cc02_g06710, Cc09_g03440, Cc01_g15720, Cc02_g34540, Cc06_g22920, Cc06_g13260, Cc00_g26260, Cc01_g08730, Cc02_g34210, Cc11_g11560, Cc04_g10100, Cc02_g29400, Cc06_g06560,
Cc08_g00400, Cc00_g17020, Cc09_g08060, Cc02_g37440, Cc08_g14480, Cc02_g05620, Cc08_g01110, Cc07_g12940, Cc05_g14860, Cc06_g16070, Cc00_g33270, Cc06_g14290, Cc06_g05630, Cc01_g00280, Cc00_g26210, Cc03_g16260, Cc06_g12720, Cc07_g02790, Cc01_g18930, Cc02_g30030, Cc07_g05070, Cc00_g01360, Cc01_g02780, Cc00_g07170, Cc02_g01080,
Cc06_g18810, Cc09_g02000, Cc01_g17420, Cc07_g14450, Cc02_g18150, Cc07_g01630, Cc00_g25840, Cc07_g12410, Cc05_g13410, Cc06_g05230, Cc01_g06090, Cc07_g18270, Cc00_g07800, Cc00_g15120, Cc09_g02200, Cc01_g11080, Cc05_g07960, Cc07_g02430, Cc01_g00780, Cc00_g17380, Cc07_g12560, Cc03_g02340, Cc09_g09250, Cc09_g02700, Cc05_g09450,
Cc02_g15520, Cc00_g19590, Cc05_g11940, Cc09_g09020, Cc08_g10220, Cc08_g08120, Cc01_g06530, Cc04_g06040, Cc10_g14410, Cc05_g16490, Cc01_g19040, Cc00_g07490, Cc02_g22450, Cc11_g13200, Cc02_g21250, Cc05_g07500, Cc03_g01420, Cc01_g01910, Cc00_g17250, Cc06_g04910, Cc03_g15250, Cc03_g04980, Cc04_g02300, Cc06_g19490, Cc01_g18210,
Cc00_g33690, Cc10_g02180, Cc01_g18650, Cc00_g05520, Cc02_g14720, Cc00_g13940, Cc06_g03890, Cc08_g02320, Cc04_g10180, Cc02_g08730, Cc02_g08240, Cc06_g01380, Cc06_g07860, Cc01_g15110, Cc05_g15850, Cc10_g10420, Cc00_g06030, Cc09_g10400, Cc10_g04130, Cc00_g19770, Cc02_g27440, Cc05_g07620, Cc09_g06130, Cc02_g17510, Cc02_g04360,
Cc01_g18450, Cc02_g22250, Cc04_g15130, Cc02_g15490, Cc05_g12450, Cc02_g08010, Cc09_g03530, Cc09_g01430, Cc11_g16360, Cc07_g11880, Cc00_g29890, Cc02_g30600, Cc02_g05120, Cc00_g02190, Cc02_g09480, Cc03_g01640, Cc06_g17850, Cc07_g08510, Cc00_g23610, Cc09_g10250, Cc00_g32310, Cc03_g02360, Cc10_g06640, Cc05_g06450, Cc00_g11830,
Cc02_g16160, Cc01_g16760, Cc06_g20920, Cc05_g06780, Cc05_g04780, Cc10_g04900, Cc04_g00630, Cc02_g16240, Cc11_g05020, Cc02_g10810, Cc09_g09460, Cc08_g02540, Cc00_g08750, Cc06_g15140, Cc09_g08310, Cc02_g38030, Cc04_g01150, Cc10_g06090, Cc10_g15860, Cc05_g08060, Cc05_g12540, Cc06_g21650, Cc07_g10290, Cc05_g10050, Cc11_g06550,
Cc06_g16570, Cc00_g22390, Cc07_g07860, Cc02_g24410, Cc09_g09410, Cc09_g10090, Cc06_g09280, Cc00_g24040, Cc07_g03720, Cc04_g00600, Cc11_g12160, Cc05_g02080, Cc02_g08760, Cc09_g03190, Cc05_g13230, Cc11_g10980, Cc02_g24900, Cc00_g01740, Cc06_g02040, Cc11_g11480, Cc04_g14080, Cc02_g39030, Cc10_g15670, Cc07_g02870, Cc11_g08840,
Cc01_g04010, Cc02_g18010, Cc05_g09200, Cc00_g22220, Cc06_g07370, Cc02_g34240, Cc03_g01990, Cc01_g12390, Cc00_g02650, Cc05_g14430, Cc06_g12710, Cc01_g19030, Cc01_g18950, Cc02_g37360, Cc08_g15170, Cc02_g05270, Cc00_g14260, Cc08_g02530, Cc10_g05320, Cc00_g22990, Cc09_g02100, Cc10_g10610, Cc04_g00340, Cc07_g14490, Cc01_g18250,
Cc06_g05990, Cc10_g08160, Cc07_g20760, Cc02_g18290, Cc04_g07570, Cc10_g11970, Cc01_g10410, Cc01_g10360, Cc02_g33780, Cc01_g09410, Cc05_g13780, Cc02_g34200, Cc04_g07500, Cc10_g12320, Cc00_g02410, Cc00_g06150, Cc01_g17210, Cc11_g01850, Cc03_g11320, Cc06_g03420, Cc09_g02410, Cc05_g09500, Cc05_g12980, Cc04_g16740, Cc04_g15890,
Cc10_g12310, Cc07_g08370, Cc00_g19090, Cc02_g01050, Cc07_g11180, Cc02_g23630, Cc00_g09200, Cc00_g09480, Cc02_g05250, Cc01_g17300, Cc07_g00100, Cc05_g15200, Cc04_g12370, Cc08_g14390, Cc00_g03010, Cc01_g13900, Cc02_g04370, Cc01_g09290, Cc00_g35010, Cc02_g03940, Cc02_g11730, Cc02_g38850, Cc03_g00520, Cc03_g11030, Cc01_g14540,
Cc06_g17930, Cc00_g18720, Cc11_g03330, Cc01_g12960, Cc07_g06230, Cc10_g04800, Cc11_g03570, Cc02_g16360, Cc09_g00190, Cc02_g04230, Cc06_g08200, Cc05_g14340, Cc10_g15300, Cc07_g07100, Cc03_g03310, Cc00_g07960, Cc07_g18170, Cc08_g03220, Cc06_g00610, Cc08_g04420, Cc07_g09150, Cc04_g03210, Cc02_g14730, Cc06_g20470, Cc08_g07630,
Cc06_g10740, Cc02_g39020, Cc02_g20700, Cc02_g13130, Cc04_g04820, Cc07_g02550, Cc04_g00480, Cc07_g09070, Cc04_g05470, Cc10_g15920, Cc06_g18380, Cc02_g05490, Cc00_g15050, Cc04_g03510, Cc02_g10470, Cc02_g09450, Cc03_g11220, Cc06_g16950, Cc08_g02930, Cc05_g15050, Cc02_g06150, Cc05_g08570, Cc08_g11470, Cc08_g13520, Cc05_g16570,
Cc07_g15820, Cc00_g09230, Cc11_g15420, Cc01_g04680, Cc02_g25670, Cc00_g34050, Cc08_g14350, Cc06_g09120, Cc02_g03560, Cc01_g08520, Cc01_g05780, Cc07_g00520, Cc01_g21840, Cc02_g34580, Cc02_g18510, Cc02_g39890, Cc07_g20000, Cc03_g01320, Cc02_g13810, Cc03_g15240, Cc10_g15880, Cc00_g02670, Cc02_g09670, Cc04_g01930, Cc02_g22740,
Cc06_g05700, Cc11_g15140, Cc01_g11300, Cc01_g06410, Cc02_g16460, Cc05_g07060, Cc06_g15540, Cc06_g16000, Cc09_g00970, Cc01_g10830, Cc05_g05920, Cc02_g07820, Cc07_g02190, Cc00_g29550, Cc11_g14320, Cc11_g15880, Cc11_g05440, Cc02_g26680, Cc08_g01050, Cc00_g23080, Cc02_g04620, Cc11_g09910, Cc08_g08660, Cc05_g08680, Cc06_g00440,
Cc07_g10420, Cc11_g16320, Cc04_g08990, Cc07_g09450, Cc04_g03740, Cc10_g03510, Cc00_g22300, Cc11_g12550, Cc02_g15910, Cc00_g27780, Cc04_g09260, Cc11_g10890, Cc09_g06520, Cc05_g10750, Cc03_g01400, Cc11_g03580, Cc08_g11490, Cc02_g18870, Cc08_g12200, Cc09_g00390, Cc06_g16790, Cc07_g04620, Cc06_g07540, Cc09_g00980, Cc07_g04270,
Cc05_g13360, Cc11_g16410, Cc01_g16170, Cc06_g08820, Cc07_g00660, Cc06_g15190, Cc02_g24960, Cc01_g14310, Cc01_g06610, Cc06_g08210, Cc02_g08860, Cc03_g04330, Cc02_g04600, Cc06_g16430, Cc00_g25670, Cc01_g13070, Cc06_g00910, Cc10_g12470, Cc11_g16090, Cc04_g06690, Cc06_g07400, Cc04_g12930, Cc04_g15370, Cc11_g00300, Cc06_g15530,
Cc00_g34190, Cc05_g14870, Cc06_g03830, Cc06_g00010, Cc06_g02760, Cc06_g04490, Cc00_g29520, Cc00_g04060, Cc07_g03630, Cc06_g23460, Cc00_g08330, Cc06_g09770, Cc02_g23840, Cc01_g02600, Cc11_g12580, Cc10_g03360, Cc03_g13120, Cc10_g00510, Cc01_g18820, Cc03_g11990, Cc06_g23130, Cc11_g02980, Cc11_g06530, Cc02_g09130, Cc10_g14840,
Cc05_g16520, Cc03_g12700, Cc03_g04050, Cc03_g10500, Cc10_g10270, Cc00_g01070, Cc08_g03440, Cc10_g05460, Cc03_g02090, Cc02_g28900, Cc03_g04920, Cc07_g00230, Cc01_g12510, Cc00_g24760, Cc01_g03030, Cc02_g33100, Cc11_g07460, Cc07_g14950, Cc03_g07200, Cc01_g18270, Cc05_g08080, Cc02_g32970, Cc00_g17480, Cc00_g16920, Cc02_g18390,
Cc08_g11200, Cc00_g35180, Cc02_g03590, Cc04_g15030, Cc07_g19760, Cc06_g03320, Cc01_g12220, Cc00_g02940, Cc02_g16080, Cc00_g14380, Cc02_g04450, Cc11_g00560, Cc01_g05570, Cc06_g01900, Cc10_g10900, Cc11_g11580, Cc09_g00020, Cc02_g04440, Cc08_g05550, Cc01_g09310, Cc11_g02870, Cc08_g13470, Cc08_g09350, Cc01_g03330, Cc01_g09620,
Cc00_g17210, Cc06_g03590, Cc01_g20110, Cc08_g14620, Cc06_g15500, Cc07_g00030, Cc11_g09850, Cc09_g10230, Cc11_g01800, Cc05_g13900, Cc01_g03140, Cc02_g38200, Cc07_g15730, Cc07_g06450, Cc08_g11520, Cc08_g01700, Cc06_g00460, Cc10_g09230, Cc01_g19780, Cc00_g00600, Cc10_g10510, Cc02_g01160, Cc02_g29620, Cc06_g21280, Cc07_g05090,
Cc10_g01950, Cc04_g13300, Cc08_g06810, Cc02_g18860, Cc01_g07490, Cc06_g12730, Cc03_g01970, Cc10_g01860, Cc05_g10620, Cc02_g18550, Cc00_g32750, Cc00_g31690, Cc11_g05390, Cc00_g26630, Cc01_g14620, Cc04_g04890, Cc02_g25560, Cc01_g08760, Cc08_g03330, Cc00_g18340, Cc02_g38380, Cc03_g09640, Cc00_g09290, Cc03_g12000, Cc05_g00780,
Cc03_g01090, Cc04_g12710, Cc00_g05660, Cc04_g00400, Cc06_g11530, Cc08_g13060, Cc02_g05910, Cc05_g12720, Cc02_g36530, Cc06_g01750, Cc02_g10940, Cc03_g12530, Cc02_g12240, Cc04_g09210, Cc06_g10200, Cc00_g31400, Cc06_g18390, Cc01_g08620, Cc06_g23750, Cc02_g22220, Cc11_g05430, Cc09_g01170, Cc05_g11800, Cc02_g01110, Cc03_g07810,
Cc03_g14680, Cc00_g27240, Cc06_g16820, Cc04_g08510, Cc03_g11460, Cc02_g07580, Cc00_g11750, Cc01_g09380, Cc11_g03530, Cc08_g05360, Cc01_g08050, Cc03_g07150, Cc03_g14260, Cc01_g08650, Cc04_g13860, Cc06_g08640, Cc01_g15530, Cc08_g00460, Cc07_g10260, Cc03_g13900, Cc02_g17710, Cc02_g16480, Cc08_g13840, Cc08_g00560, Cc02_g18190,
Cc02_g00520, Cc02_g11120, Cc04_g04370, Cc02_g09080, Cc10_g03480, Cc00_g10590, Cc00_g35230, Cc01_g19620, Cc09_g08430, Cc01_g21270, Cc05_g10430, Cc06_g06410, Cc00_g08510, Cc06_g17570, Cc05_g11390, Cc09_g04470, Cc09_g10520, Cc01_g21900, Cc01_g09010, Cc06_g21480, Cc03_g06340, Cc01_g08900, Cc01_g04240, Cc06_g02320, Cc00_g12820,
Cc07_g18050, Cc02_g36020, Cc01_g14910, Cc07_g20680, Cc06_g11130, Cc05_g14180, Cc02_g22630, Cc09_g09600, Cc00_g14540, Cc10_g10260, Cc07_g20970, Cc10_g05900, Cc03_g00280, Cc04_g03060, Cc08_g00230, Cc00_g26120, Cc10_g07920, Cc08_g16370, Cc02_g33180, Cc08_g00060, Cc08_g16090, Cc02_g26550, Cc11_g14980, Cc08_g16380, Cc03_g01160,
Cc07_g09100, Cc01_g18160, Cc02_g32320, Cc07_g17150, Cc01_g10790, Cc02_g19040, Cc05_g05090, Cc05_g11720, Cc11_g13000, Cc08_g10650, Cc07_g09570, Cc02_g20970, Cc09_g08530, Cc03_g15210, Cc10_g16150, Cc02_g21560, Cc00_g33080, Cc09_g04770, Cc04_g14370, Cc00_g29420, Cc11_g10120, Cc07_g07660, Cc00_g14860, Cc00_g30910, Cc07_g07670,
Cc06_g14590, Cc04_g11940, Cc08_g10620, Cc04_g09280, Cc10_g01580, Cc04_g16200, Cc10_g08740, Cc00_g20970, Cc05_g16120, Cc00_g11620, Cc04_g12980, Cc10_g10800, Cc00_g09270, Cc02_g30660, Cc02_g28100, Cc07_g00590, Cc10_g09580, Cc11_g05230, Cc02_g20940, Cc08_g14600, Cc00_g19040, Cc03_g04030, Cc05_g15770, Cc10_g05190, Cc05_g09650,
Cc01_g06120, Cc04_g11880, Cc03_g07000, Cc02_g10960, Cc02_g33810, Cc00_g34420, Cc09_g10130, Cc00_g01860, Cc06_g06700, Cc09_g05780, Cc04_g16640, Cc09_g09820, Cc05_g01220, Cc06_g02870, Cc03_g01220, Cc11_g08030, Cc03_g07750, Cc08_g09970, Cc08_g14680, Cc05_g15710, Cc01_g06110, Cc00_g21350, Cc11_g15960, Cc11_g03800, Cc05_g10910,
Cc08_g14610, Cc10_g01570, Cc02_g19250, Cc00_g09840, Cc10_g08990, Cc01_g14710, Cc01_g08340, Cc08_g12600, Cc00_g00220, Cc03_g01810, Cc00_g30950, Cc02_g18750, Cc09_g02150, Cc05_g13170, Cc06_g00520, Cc02_g25040, Cc04_g00590, Cc03_g11730, Cc02_g06450, Cc07_g17780, Cc01_g20030, Cc01_g15840, Cc02_g38630, Cc10_g13410, Cc09_g01640,
Cc06_g17670, Cc01_g00190, Cc00_g16210, Cc07_g11780, Cc04_g00350, Cc00_g27060, Cc06_g03490, Cc05_g14720, Cc06_g01410, Cc11_g05240, Cc01_g11290, Cc02_g38520, Cc02_g17370, Cc06_g10040, Cc08_g15100, Cc04_g00640, Cc01_g01010, Cc10_g03340, Cc05_g15610, Cc10_g07620, Cc04_g12590, Cc10_g11830, Cc07_g10910, Cc00_g22160, Cc02_g32340,
Cc03_g00560, Cc09_g02490, Cc00_g22600, Cc06_g02970, Cc02_g07040, Cc00_g30770, Cc00_g08360, Cc03_g03360, Cc00_g22270, Cc07_g13800, Cc08_g13040, Cc00_g09580, Cc00_g09010, Cc07_g10950, Cc04_g11720, Cc04_g14030, Cc01_g01770, Cc07_g05950, Cc03_g00150, Cc01_g21060, Cc07_g12050, Cc11_g16690, Cc06_g16450, Cc07_g02280, Cc02_g03970,
Cc09_g07210, Cc02_g31100, Cc03_g00180, Cc10_g13190, Cc00_g10440, Cc00_g01520, Cc05_g06150, Cc08_g16940, Cc07_g19930, Cc07_g20020, Cc01_g21220, Cc07_g09890, Cc03_g05630, Cc08_g13230, Cc06_g16040, Cc03_g07360, Cc05_g08030, Cc03_g13540, Cc10_g12790, Cc03_g04130, Cc00_g06760, Cc01_g15270, Cc09_g05360, Cc04_g07210, Cc02_g19010,
Cc00_g25420, Cc00_g08790, Cc09_g04480, Cc00_g04680, Cc02_g24430, Cc02_g18610, Cc05_g16010, Cc05_g09160, Cc08_g02410, Cc06_g22880, Cc06_g00170, Cc02_g07460, Cc02_g22140, Cc02_g35160, Cc05_g05200, Cc10_g00640, Cc07_g12150, Cc00_g22400, Cc02_g10370, Cc03_g02440, Cc02_g32110, Cc08_g01660, Cc03_g11980, Cc00_g21440, Cc07_g16700,
Cc10_g03540, Cc00_g35200, Cc06_g08050, Cc03_g08220, Cc07_g12970, Cc10_g01330, Cc00_g15980, Cc04_g05240, Cc10_g10770, Cc06_g05600, Cc09_g09840, Cc08_g02820, Cc07_g06730, Cc09_g08040, Cc02_g35040, Cc08_g11860, Cc11_g08120, Cc02_g26840, Cc11_g06730, Cc06_g23090, Cc01_g15000, Cc02_g25300, Cc00_g00960, Cc07_g06640, Cc05_g15130,
Cc06_g20570, Cc01_g20420, Cc04_g09320, Cc07_g17950, Cc04_g11110, Cc07_g09700, Cc02_g07430, Cc07_g19690, Cc08_g00590, Cc01_g04690, Cc02_g02760, Cc02_g11280, Cc08_g02600, Cc11_g16600, Cc05_g12480, Cc11_g04610, Cc04_g08790, Cc04_g01060, Cc00_g02230, Cc04_g07010, Cc08_g13140, Cc00_g18750, Cc07_g06720, Cc05_g09670, Cc00_g15910,
Cc08_g14660, Cc06_g03130, Cc00_g32910, Cc05_g11840, Cc02_g02590, Cc02_g36830, Cc03_g11590, Cc01_g05680, Cc10_g13430, Cc04_g09360, Cc04_g02500, Cc04_g17150, Cc05_g08120, Cc10_g10340, Cc11_g17440, Cc08_g01030, Cc03_g00210, Cc01_g07180, Cc01_g02470, Cc02_g29410, Cc00_g27120, Cc10_g04310, Cc02_g11740, Cc05_g03430, Cc06_g15120,
Cc00_g22810, Cc04_g11650, Cc07_g12820, Cc01_g01180, Cc01_g07420, Cc02_g23610, Cc07_g17260, Cc01_g16280, Cc02_g04960, Cc05_g00050, Cc00_g03440, Cc07_g02840, Cc03_g10580, Cc05_g07250, Cc04_g09520, Cc08_g06760, Cc07_g08220, Cc11_g12110, Cc03_g03230, Cc07_g12440, Cc05_g13430, Cc05_g11850, Cc02_g30280, Cc01_g17790, Cc00_g04120,
Cc00_g27650, Cc02_g34030, Cc08_g05920, Cc05_g03180, Cc02_g11080, Cc04_g03230, Cc11_g10380, Cc06_g04070, Cc03_g09080, Cc09_g08890, Cc07_g20350, Cc03_g06180, Cc01_g12250, Cc07_g06600, Cc02_g07490, Cc08_g04190, Cc04_g11770, Cc08_g09750, Cc03_g00680, Cc07_g13930, Cc00_g28590, Cc02_g08830, Cc00_g19410, Cc07_g10410, Cc00_g15150,
Cc10_g08670, Cc00_g24520, Cc06_g12660, Cc05_g04820, Cc08_g02900, Cc00_g34070, Cc02_g19240, Cc06_g15180, Cc09_g03260, Cc06_g03960, Cc00_g06380, Cc09_g01870, Cc10_g05530, Cc02_g20150, Cc07_g12010, Cc08_g09800, Cc07_g10940, Cc11_g02770, Cc08_g03250, Cc05_g12670, Cc11_g02340, Cc05_g09830, Cc10_g04840, Cc02_g20370, Cc08_g05940,
Cc03_g00690, Cc07_g13380, Cc00_g32780, Cc01_g13090, Cc03_g04470, Cc04_g14440, Cc06_g14210, Cc00_g23220, Cc02_g28560, Cc01_g16850, Cc02_g32580, Cc06_g07700, Cc00_g35260, Cc00_g16350, Cc02_g24130, Cc10_g14970, Cc04_g07590, Cc00_g23900, Cc10_g02070, Cc11_g06440, Cc01_g00070, Cc02_g05450, Cc05_g12010, Cc04_g15840, Cc04_g00720,
Cc01_g10930, Cc06_g14510, Cc01_g02120, Cc08_g02040, Cc05_g04290, Cc02_g05820, Cc03_g14390, Cc02_g17390, Cc11_g10590, Cc11_g13430, Cc02_g17850, Cc10_g13180, Cc03_g12890, Cc07_g05860, Cc11_g11000, Cc00_g20810, Cc07_g07080, Cc02_g34850, Cc11_g08440, Cc02_g33350, Cc05_g09390, Cc07_g11350, Cc11_g00790, Cc02_g23500, Cc06_g12040,
Cc06_g08390, Cc06_g09270, Cc01_g12690, Cc02_g33300, Cc04_g04520, Cc02_g20750, Cc01_g08700, Cc07_g21420, Cc07_g04070, Cc06_g04480, Cc04_g10430, Cc08_g11680, Cc00_g00790, Cc07_g20670, Cc11_g10680, Cc05_g16190, Cc04_g09090, Cc11_g16630, Cc11_g01540, Cc06_g11810, Cc02_g07280, Cc00_g24920, Cc07_g14330, Cc10_g07470, Cc05_g00810,
Cc01_g15280, Cc07_g17790, Cc06_g17870, Cc06_g03800, Cc02_g18640, Cc08_g14540, Cc04_g06050, Cc09_g04200, Cc06_g22760, Cc10_g16020, Cc02_g15200, Cc10_g10200, Cc00_g22720, Cc01_g15510, Cc01_g18500, Cc08_g13340, Cc08_g16030, Cc09_g01370, Cc06_g10260, Cc06_g03160, Cc06_g01860, Cc00_g07990, Cc01_g02130, Cc07_g17410, Cc00_g31080,
Cc11_g03540, Cc08_g09300, Cc03_g14510, Cc06_g22730, Cc11_g10550, Cc00_g29430, Cc01_g01410, Cc04_g07490, Cc06_g06830, Cc02_g24140, Cc08_g06570, Cc03_g11660, Cc06_g03650, Cc00_g22250, Cc07_g02780, Cc07_g01330, Cc11_g05450, Cc04_g10420, Cc02_g22420, Cc02_g16210, Cc02_g39950, Cc04_g06820, Cc00_g28350, Cc02_g38220, Cc03_g09180,
Cc00_g15100, Cc05_g10200, Cc11_g06410, Cc00_g05940, Cc03_g01020, Cc10_g07460, Cc07_g00800, Cc06_g06460, Cc06_g22820, Cc11_g13750, Cc00_g25210, Cc00_g05840, Cc02_g39240, Cc07_g18480, Cc03_g02570, Cc02_g21330, Cc10_g09680, Cc00_g30440, Cc02_g02360, Cc03_g09440, Cc07_g09970, Cc06_g02590, Cc01_g11450, Cc07_g17120, Cc05_g11980,
Cc05_g14540, Cc05_g14090, Cc11_g01330, Cc00_g13010, Cc04_g03250, Cc02_g28980, Cc00_g06610, Cc08_g12660, Cc05_g08670, Cc00_g04050, Cc10_g00610, Cc00_g13420, Cc02_g38270, Cc10_g04500, Cc06_g10360, Cc11_g15100, Cc07_g09400, Cc08_g04820, Cc02_g28950, Cc04_g13800, Cc00_g34600, Cc11_g09490, Cc07_g03450, Cc07_g10190, Cc03_g11010,
Cc02_g29520, Cc10_g09360, Cc05_g08230, Cc07_g14760, Cc02_g04170, Cc08_g07900, Cc06_g17380, Cc06_g01780, Cc06_g00980, Cc04_g03160, Cc04_g04260, Cc01_g07530, Cc08_g07060, Cc02_g38020, Cc06_g16880, Cc05_g13850, Cc07_g01520, Cc01_g20660, Cc09_g06790, Cc10_g01450, Cc05_g12920, Cc07_g06380, Cc08_g11010, Cc02_g28260, Cc06_g03860,
Cc10_g09250, Cc11_g07030, Cc08_g08000, Cc03_g00300, Cc02_g13320, Cc00_g17530, Cc06_g00190, Cc09_g04620, Cc03_g07510, Cc10_g12800, Cc01_g07780, Cc06_g06530, Cc11_g15180, Cc04_g16700, Cc11_g09950, Cc02_g02600, Cc06_g20280, Cc07_g17630, Cc03_g10890, Cc00_g34210, Cc01_g04080, Cc05_g06400, Cc05_g07390, Cc02_g15130, Cc01_g20950,
Cc01_g12980, Cc11_g13230, Cc07_g13340, Cc05_g03090, Cc01_g20460, Cc07_g11200, Cc11_g12750, Cc03_g09160, Cc01_g05540, Cc05_g15620, Cc04_g15470, Cc08_g16470, Cc10_g05010, Cc02_g16520, Cc02_g22980, Cc04_g08100, Cc02_g18210, Cc07_g18240, Cc01_g14390, Cc02_g06740, Cc06_g18990, Cc01_g07950, Cc07_g13810, Cc01_g06670, Cc11_g02400,
Cc08_g02000, Cc00_g10550, Cc06_g22890, Cc02_g26980, Cc07_g19290, Cc08_g14840, Cc05_g13350, Cc06_g07360, Cc08_g16710, Cc08_g15300, Cc03_g05530, Cc04_g05550, Cc10_g03170, Cc11_g07650, Cc02_g17490, Cc00_g27420, Cc03_g07350, Cc05_g15700, Cc10_g03080, Cc07_g11230, Cc03_g01600, Cc06_g07590, Cc07_g03760, Cc09_g08550, Cc11_g17410,
Cc02_g26970, Cc09_g03660, Cc01_g21110, Cc04_g07250, Cc08_g08260, Cc06_g08500, Cc00_g06880, Cc03_g08100, Cc09_g09160, Cc02_g37700, Cc06_g20460, Cc05_g05170, Cc00_g26280, Cc01_g07650, Cc08_g08730, Cc11_g05940, Cc00_g28890, Cc07_g14610, Cc01_g21590, Cc06_g16140, Cc06_g03400, Cc00_g30050, Cc09_g04160, Cc03_g11310, Cc03_g10070,
Cc06_g01150, Cc10_g15390, Cc00_g00160, Cc04_g10340, Cc05_g06370, Cc05_g13890, Cc04_g02680, Cc02_g10630, Cc08_g16570, Cc04_g00990, Cc07_g02900, Cc10_g10670, Cc04_g12600, Cc01_g21180, Cc02_g16280, Cc10_g06730, Cc10_g00940, Cc09_g01920, Cc00_g25440, Cc00_g11840, Cc06_g19930, Cc00_g09390, Cc11_g11250, Cc01_g14550, Cc01_g09790,
Cc07_g08720, Cc05_g06920, Cc03_g11120, Cc00_g00460, Cc00_g05750, Cc02_g19690, Cc10_g12330, Cc06_g05740, Cc07_g17990, Cc10_g01220, Cc04_g02020, Cc07_g10640, Cc02_g26500, Cc07_g12840, Cc03_g02110, Cc02_g10410, Cc01_g15540, Cc03_g15330, Cc02_g16040, Cc10_g08680, Cc11_g00010, Cc10_g12000, Cc02_g31800, Cc02_g38540, Cc05_g12190
